Thymidylate biosynthesis in Desulfobulbus oralis HOT041ORNL

Genome GCF_002952055.1 (Thermodesulfobacteriota); 4 of 7 orthologous groups present.

- NrdD, Anaerobic ribonucleoside-triphosphate reductase (COG1328; EC 1.1.98.6): CAY53_RS08620 (WP_104936765.1, 682 aa)
- Dut, dUTP pyrophosphatase (dUTPase) (COG0756; EC 3.6.1.23): CAY53_RS08840 (WP_181040244.1, 150 aa)
- ThyX, Thymidylate synthase, FAD-dependent (COG1351; EC 2.1.1.148): CAY53_RS00095 (WP_104935402.1, 318 aa)
- Tmk, Thymidylate kinase (COG0125; EC 2.7.4.9): CAY53_RS06055 (WP_104936369.1, 208 aa)
Not found in this genome: Dcd (COG0717), Dut2 (COG4508), ThyA (COG0207)
